Lipids in Ideonella sakaiensis 201 F6
Subsystem of EMBL GEMs Ideonella sakaiensis 201 F6, a genome-scale metabolic model of Ideonella sakaiensis 201 F6. It holds 6 reactions and 6 genes.
The model file names no subsystems; reactions are grouped by the subsystem or pathway that their identifiers have in BiGG, VMH, KEGG or MetaCyc, so a group may be only a fragment of its pathway.

1. Acetyl CoA C acyltransferase  decanoyl CoA, EC 2.3.1.16
   Acetyl-CoA + Decanoyl CoA ⇌ 3-Oxododecanoyl-CoA + Coenzyme A  (cytosol)
   Genes: WP_054021029.1

2. Acetyl CoA C acyltransferase  dodecanoyl CoA
   Acetyl-CoA + Dodecanoyl CoA n C120CoA ⇌ 3-Oxotetradecanoyl-CoA + Coenzyme A  (cytosol)
   Genes: WP_054021029.1

3. Acyl CoA dehydrogenase  2 methylbutnoyl CoA, EC 1.3.99.2
   O2 + 2 2-Methylbutanoyl-CoA → 2 H2O + 2 Trans-2-Methylbut-2-enoyl-CoA  (cytosol)
   Genes: WP_054022012.1 or WP_082368196.1

4. Acyl CoA dehydrogenase  decanoyl CoA, EC 1.1.1, 1.3.99.3
   Nicotinamide adenine dinucleotide + Decanoyl CoA ⇌ Trans-Dec-2-enoyl-CoA + H+ + Nicotinamide adenine dinucleotide - reduced  (cytosol)
   Genes: WP_054021167.1 or WP_054021171.1

5. Acyl CoA dehydrogenase  dodecanoyl CoA
   Nicotinamide adenine dinucleotide + Dodecanoyl CoA n C120CoA ⇌ H+ + Nicotinamide adenine dinucleotide - reduced + Trans Dodec 2 enoyl CoA  (cytosol)
   Genes: WP_054021167.1 or WP_054021171.1

6. 3 hydroxyacyl CoA dehydrogenase
   Nicotinamide adenine dinucleotide + 3-Hydroxy-2-methylpropanoate → H+ + Nicotinamide adenine dinucleotide - reduced + S Methylmalonate semialdehyde  (cytosol)
   Genes: WP_054021028.1

Genes: WP_054021029.1, WP_054022012.1, WP_082368196.1, WP_054021167.1, WP_054021171.1, WP_054021028.1